Organism: Glycine max
Source: SoyCyc table of 20230103 (computationally predicted pathway/genome database)

Steps:
1. L-alanine + 2-oxoglutarate <=> pyruvate + L-glutamate (EC 2.6.1.2)
   enzyme: glutamate—pyruvate aminotransferase, encoded by Glyma.16G013900, Glyma.02G038100, Glyma.02G037600, Glyma.01G027400, Glyma.07G045900

Genes (5): Glyma.16G013900, Glyma.02G038100, Glyma.02G037600, Glyma.01G027400, Glyma.07G045900

Pathway name: L-alanine degradation III

Identifier: ALANINE-DEG3-PWY
Pathway class: L-alanine Degradation
Evidence in the reference record: computational, experimental
References: PMID 19396236

Summary (from the reference record of this pathway):
Not much was known about alanine metabolism in plants until fairly recently. It has been shown that alanine is produced in large amounts and becomes one of the most abundant amino acids in plant roots under hypoxic conditions, and that alanine concentration decreases after the plants were returned to normal oxygen conditions. It is hypothesized that during hypoxia, alanine production maybe an effective mechanism used by plants to conserve nitrogen and carbon atoms that otherwise would be lost by anaerobic fermentation. Upon return to normal oxygen conditions, alanine degradation releases the stored nitrogen and carbon pools. alanine:oxoglutarate aminotransferase (AOAT) catalyzes a reversible reaction that is involved in both biosynthesis and degradation of alanine. The Arabidopsis genome has a gene family of four AOAT genes. Two of them, AOAT1 and AOAT2 (GGAT1 and GGAT2, respectively) were shown, by in vitro assay using recombinant proteins, have four aminotransferase activities, namely glutamate:glyoxylate aminotransferase, alanine:glyoxylate aminotransferase, glutamate:pyruvate aminotransferase and AOAT. The two recombinant proteins exhibited very similar Km values towards amino acid substrates glutamate and alanine, as well as the oxoacid substrates glyoxylate, pyruvate and 2-oxoglutarate. Among the four enzyme activities, glutamate:glyoxylate aminotransferase and alanine:glyoxylate aminotransferase activities were most drastically reduced in the AOAT1 knock-out plants indicating AOAT1 is primarily involved in photorespiration. In agreement with this, the enzyme is located in peroxisomes. AOAT3 (AlaAT2) is predicted located in the mitochondrion. AOAT4 (AlaAT1) is located in the cytosol. Expression of these genes is induced under hypoxic conditions. Comparison of the AOAT4 knock-out mutants with wild type plants for alanine concentration changes over hypoxic stress and the subsequent recovery indicated that AOAT4 is primarily involved in alanine breakdown during recovery from low oxygen stress. Alanine biosynthesis under hypoxia does not require AOAT4 activity. The in vivo role of AOAT2 and AOAT3 is not clear.
